L-phenylalanine biosynthesis in Desulfosporosinus fructosivorans

Class: Amino-acid biosynthesis. Proteins placed by automatic annotation (unreviewed entries).

Sub-pathway: phenylpyruvate from prephenate
Step 1 of 1: prephenate dehydratase (EC 4.2.1.51). Genes: pheA (E4K67_16690, A0A4Z0R2B7), pheA (E4K67_06580, A0A4Z0RBX1)
  prephenate + H(+) = 3-phenylpyruvate + CO2 + H2O [RHEA:21648]
